# Starch and sucrose metabolism - Sinorhizobium numidicum
KEGG pathway enu00500
Organism: Sinorhizobium numidicum (Prokaryotes > Bacteria > Alphaproteobacteria > Sinorhizobium)
Projected from a reference pathway through KEGG orthologs, so not all of it need apply to this organism.
Class: Metabolism > Carbohydrate metabolism

Trehalose biosynthesis, D-glucose-1P => trehalose (module M00565, complete in this genome):
Step 1: D-Glucose 1-phosphate => ADP-glucose. ATP + D-Glucose 1-phosphate <=> Diphosphate + ADP-glucose (R00948, EC 2.7.7.27). Catalysed by glucose-1-phosphate adenylyltransferase: glgC (PYH37_005395).
Step 2: ADP-glucose => Amylose. ADP-glucose + Amylose <=> ADP + Amylose (R02421, EC 2.4.1.21). Catalysed by starch synthase: glgA (PYH37_005396), glgA (PYH37_001175).
Step 3: Amylose <=> Starch (R02110, EC 2.4.1.18). Catalysed by 1,4-alpha-glucan branching enzyme: glgB (PYH37_005394).
Step 4: Starch => Maltodextrin. Starch + n H2O <=> (n+1) Maltodextrin (R11261, EC 3.2.1.68). Catalysed by isoamylase: glgX (PYH37_001158).
Step 5: Maltodextrin <=> 1-alpha-D-[(1->4)-alpha-D-Glucosyl](n-1)-alpha-D-glucopyranoside (R01824, EC 5.4.99.15). Catalysed by (1->4)-alpha-D-glucan 1-alpha-D-glucosylmutase: PYH37_001249.
Step 6: 1-alpha-D-[(1->4)-alpha-D-Glucosyl](n-1)-alpha-D-glucopyranoside => alpha,alpha-Trehalose. 1-alpha-D-[(1->4)-alpha-D-Glucosyl](n-1)-alpha-D-glucopyranoside + H2O <=> alpha,alpha-Trehalose + Maltodextrin (R11256, EC 3.2.1.141). Catalysed by maltooligosyltrehalose trehalohydrolase: treZ (PYH37_001159).

Glycogen degradation, glycogen => glucose-6P (module M00855, partly present):
Step 1: Starch => D-Glucose 1-phosphate. Starch + Orthophosphate <=> Amylose + D-Glucose 1-phosphate (R02111, EC 2.4.1.1). Catalysed by glycogen phosphorylase: PYH37_005393; glycogen debranching enzyme: glgX (PYH37_005398).
Step 2: D-Glucose 1-phosphate <=> D-Glucose 6-phosphate (R08639, EC 5.4.2.2). Catalysed by phosphoglucomutase: PYH37_005397.

Further reactions:
D-Glucose 1-phosphate => UDP-glucose. UTP + D-Glucose 1-phosphate <=> Diphosphate + UDP-glucose (R00289, EC 2.7.7.9). Catalysed by UTP--glucose-1-phosphate uridylyltransferase: galU (PYH37_005365), PYH37_000894.
D-Glucose 1-phosphate => CDP-glucose. CTP + D-Glucose 1-phosphate <=> Diphosphate + CDP-glucose (R00956, EC 2.7.7.33). Catalysed by glucose-1-phosphate cytidylyltransferase: rfbF (PYH37_004949), rfbF (PYH37_001045).
D-Glucose => D-Glucose 6-phosphate. ATP + D-Glucose <=> ADP + D-Glucose 6-phosphate (R00299, EC 2.7.1.2). Catalysed by glucokinase: PYH37_002351.
D-Glucose 6-phosphate <=> D-Fructose 6-phosphate (R00771, EC 5.3.1.9). Catalysed by glucose-6-phosphate isomerase: pgi (PYH37_002697).
UDP-glucose + D-Glucose 6-phosphate => alpha,alpha'-Trehalose 6-phosphate. UDP-glucose + alpha-D-Glucose 6-phosphate <=> UDP + alpha,alpha'-Trehalose 6-phosphate (R02737, EC 2.4.1.15). Catalysed by trehalose 6-phosphate synthase: otsA (PYH37_001006), PYH37_006174.
alpha,alpha'-Trehalose 6-phosphate => alpha,alpha-Trehalose. alpha,alpha'-Trehalose 6-phosphate + H2O <=> alpha,alpha-Trehalose + Orthophosphate (R02778, EC 3.1.3.12). Catalysed by trehalose 6-phosphate phosphatase: otsB (PYH37_001005).
Cellobiose => D-Glucose. Cellobiose + H2O <=> 2 D-Glucose (R00306, EC 3.2.1.21). Catalysed by beta-glucosidase: PYH37_005444.
Cellodextrin => Cellobiose + D-Glucose. Cellodextrin + (n-2) H2O <=> (n-2) D-Glucose + Cellobiose (R02887, EC 3.2.1.21). Catalysed by beta-glucosidase: PYH37_005444.
Starch <=> Dextrin + Maltose (R02112, EC 3.2.1.1). Catalysed by maltose alpha-D-glucosyltransferase / alpha-amylase: PYH37_001661.
Maltose => D-Glucose. Maltose + H2O <=> 2 D-Glucose (R00028, EC 3.2.1.20). Catalysed by alpha-glucosidase: PYH37_002912, PYH37_004884.
Maltose <=> alpha,alpha-Trehalose (R01557, EC 5.4.99.16). Catalysed by maltose alpha-D-glucosyltransferase / alpha-amylase: PYH37_001661.
Maltodextrin => Maltose. Maltodextrin + H2O <=> Maltose (R11262, EC 3.2.1.1). Catalysed by maltose alpha-D-glucosyltransferase / alpha-amylase: PYH37_001661.
Sucrose => D-Glucose + D-Fructose. Sucrose + H2O <=> D-Fructose + D-Glucose (R00801, EC 3.2.1.20, 3.2.1.26). Catalysed by alpha-glucosidase: PYH37_002912, PYH37_004884; beta-fructofuranosidase: PYH37_001707.
D-Fructose => D-Fructose 6-phosphate. ATP + D-Fructose <=> ADP + D-Fructose 6-phosphate (R00760, EC 2.7.1.4). Catalysed by fructokinase: PYH37_002696, PYH37_005525.
Sucrose 6-phosphate => D-Fructose + D-Glucose 6-phosphate. Sucrose 6-phosphate + H2O <=> D-Fructose + D-Glucose 6-phosphate (R03921, EC 3.2.1.26). Catalysed by beta-fructofuranosidase: PYH37_001707.
beta-D-Glucoside => D-Glucose. beta-D-Glucoside + H2O <=> D-Glucose + ROH (R03527, EC 3.2.1.21). Catalysed by beta-glucosidase: PYH37_005444.

Modules complete in this genome:
Trehalose biosynthesis, D-glucose-1P => trehalose (M00565)
Glycogen biosynthesis, glucose-1P => glycogen/starch (M00854)
